MapMan bin: Protein translocation > peroxisome > importomer translocation system > receptor polyubiquitination system > component Pex10
Species: Physcomitrium patens
Database: MapMan bin assignment (MapMan store resource 542)
Identifier: 23.4.1.4.2
Parent bin: Protein translocation > peroxisome > importomer translocation system > receptor polyubiquitination system

Genes assigned to this bin (1):
- pp3c13_19650v3.1
